Organism: Aminipila luticellarii JN-18, genome GCF_004103735.1 (Clostridia); 8 of 16 orthologous groups of one pathway present.

- RpoA, DNA-directed RNA polymerase, alpha subunit/40 kD subunit (COG0202): EQM06_RS01900 (WP_128744735.1, 315 aa)
- RpoB, DNA-directed RNA polymerase, beta subunit/140 kD subunit (COG0085): EQM06_RS09980 (WP_128746298.1, 1231 aa)
- RpoC, DNA-directed RNA polymerase, beta' subunit/160 kD subunit (COG0086): EQM06_RS09975 (WP_128746297.1, 1218 aa)
- RpoD, DNA-directed RNA polymerase, sigma subunit (sigma70/sigma32) (COG0568): EQM06_RS06440 (WP_128745549.1, 382 aa)
- RpoE, DNA-directed RNA polymerase specialized sigma subunit, sigma24 family (COG1595): EQM06_RS03160 (WP_230975007.1, 124 aa), EQM06_RS03315 (WP_128744986.1, 159 aa), EQM06_RS04250 (WP_128745154.1, 171 aa), EQM06_RS05730 (WP_128745417.1, 182 aa), EQM06_RS06380 (WP_128745540.1, 194 aa), EQM06_RS07245 (WP_128745695.1, 195 aa), EQM06_RS10065 (WP_128746313.1, 204 aa)
- RpoN, DNA-directed RNA polymerase specialized sigma subunit, sigma54 homolog (COG1508): EQM06_RS08315 (WP_128745869.1, 482 aa)
- RpoZ, DNA-directed RNA polymerase, subunit K/omega (COG1758): EQM06_RS12990 (WP_205666530.1, 64 aa)
- FliA, DNA-directed RNA polymerase specialized sigma subunit (COG1191): EQM06_RS00045 (WP_128744392.1, 240 aa), EQM06_RS01635 (WP_128744684.1, 260 aa), EQM06_RS10950 (WP_018213959.1, 139 aa)
Not found in this genome: RpoE (COG3343), RpoEps (COG5503), RpoF (COG1460), RPB5 (COG2012), RPB7 (COG1095), RPB9 (COG1594), RPB11 (COG1761), RPC10 (COG1996)

Pathway or system: RNA polymerase.
